Organism: Daucus carota
Source: MapMan bin assignment (PLAZA 5.0)

Genes assigned to this bin (1):
- DCAR_019467

MapMan bin: Coenzyme metabolism > tetrapyrrol biosynthesis > uroporphyrinogen III formation > uroporphyrinogen III synthase
Identifier: 7.12.2.3
Parent bin: Coenzyme metabolism > tetrapyrrol biosynthesis > uroporphyrinogen III formation
